L-valine biosynthesis in Candidatus Electrothrix aarhusensis

Class: Amino-acid biosynthesis. Proteins placed by automatic annotation (unreviewed entries).

Sub-pathway: L-valine from pyruvate
Step 1 of 4: acetolactate synthase (EC 2.2.1.6). Genes: H206_03130 (A0A3S3SJ80), H206_03131 (A0A444ITL7)
  2 pyruvate + H(+) = (2S)-2-acetolactate + CO2 [RHEA:25249]
Step 4 of 4: branched-chain-amino-acid transaminase (EC 2.6.1.42). Genes: H206_01594 (A0A444IRW6)
  L-leucine + 2-oxoglutarate = 4-methyl-2-oxopentanoate + L-glutamate [RHEA:18321]
  L-isoleucine + 2-oxoglutarate = (S)-3-methyl-2-oxopentanoate + L-glutamate [RHEA:24801]
  L-valine + 2-oxoglutarate = 3-methyl-2-oxobutanoate + L-glutamate [RHEA:24813]

Not placed at a step:
Other members. Genes: H206_02815 (A0A444IVZ9)
